Organism: Chthonomonas calidirosea T49. Proteins placed by automatic annotation (unreviewed entries).

Sub-pathway: glycine from L-serine
Step 1 of 1: glycine hydroxymethyltransferase (EC 2.1.2.1). Genes: glyA (CCALI_02644, S0EZN4)
  (6R)-5,10-methylene-5,6,7,8-tetrahydrofolate + glycine + H2O = (6S)-5,6,7,8-tetrahydrofolate + L-serine [RHEA:15481]

Pathway: glycine biosynthesis (amino-acid biosynthesis) in Chthonomonas calidirosea T49.
